Organism: Chitinophaga rupis. Proteins placed by automatic annotation (unreviewed entries).

Member: 6-carboxytetrahydropterin synthase (EC 4.1.2.50). Genes: SAMN04488505_106311 (A0A1H8BT99)
  7,8-dihydroneopterin 3'-triphosphate + H2O = 6-carboxy-5,6,7,8-tetrahydropterin + triphosphate + acetaldehyde + 2 H(+) [RHEA:27966]
Member: 7-carboxy-7-deazaguanine synthase (EC 4.3.99.3). Genes: queE (SAMN04488505_106289, A0A1H8BMW3)
  6-carboxy-5,6,7,8-tetrahydropterin + H(+) = 7-carboxy-7-carbaguanine + NH4(+) [RHEA:27974]

Pathway: 7-cyano-7-deazaguanine biosynthesis (purine metabolism) in Chitinophaga rupis.
